A KEGG organism pathway
Organism: Pieris brassicae (large cabbage white) (Eukaryotes > Animals > Insects > Lepidoptera)
Derived from the reference map by orthology, which does not show that the pathway is active here.

## Reactions
L-Tyrosine => L-Tyrosyl-tRNA(Tyr). ATP + L-Tyrosine + tRNA(Tyr) <=> AMP + Diphosphate + L-Tyrosyl-tRNA(Tyr) (R02918, EC 6.1.1.1). Catalysed by tyrosyl-tRNA synthetase: TyrRS (123707452), TyrRS-m (123714952).
L-Alanine => L-Alanyl-tRNA. ATP + L-Alanine + tRNA(Ala) <=> AMP + Diphosphate + L-Alanyl-tRNA (R03038, EC 6.1.1.7). Catalysed by alanyl-tRNA synthetase: AlaRS (123712371).
L-Arginine => L-Arginyl-tRNA(Arg). ATP + L-Arginine + tRNA(Arg) <=> AMP + Diphosphate + L-Arginyl-tRNA(Arg) (R03646, EC 6.1.1.19). Catalysed by arginyl-tRNA synthetase: ArgRS-m (123711360), ArgRS (123712712).
L-Asparagine => L-Asparaginyl-tRNA(Asn). ATP + L-Asparagine + tRNA(Asn) <=> AMP + Diphosphate + L-Asparaginyl-tRNA(Asn) (R03648, EC 6.1.1.22). Catalysed by asparaginyl-tRNA synthetase: AsnRS (123709844), AsnRS-m (123717896).
L-Asparaginyl-tRNA(Asn) => L-Aspartyl-tRNA(Asn). L-Asparaginyl-tRNA(Asn) + L-Glutamate + Orthophosphate + ADP <=> L-Aspartyl-tRNA(Asn) + L-Glutamine + ATP + H2O (R04212, EC 6.3.5.6). Catalysed by aspartyl-tRNA(Asn)/glutamyl-tRNA(Gln) amidotransferase subunit A: GatA (123712877); aspartyl-tRNA(Asn)/glutamyl-tRNA(Gln) amidotransferase subunit B: GatB (123713247).
L-Cysteine => L-Cysteinyl-tRNA(Cys). ATP + L-Cysteine + tRNA(Cys) <=> AMP + Diphosphate + L-Cysteinyl-tRNA(Cys) (R03650, EC 6.1.1.16). Catalysed by cysteinyl-tRNA synthetase: CysRS-m (123713036), CysRS (123715518).
L-Glutamine => Glutaminyl-tRNA. ATP + L-Glutamine + tRNA(Gln) <=> AMP + Diphosphate + Glutaminyl-tRNA (R03652, EC 6.1.1.18). Catalysed by glutaminyl-tRNA synthetase: GlnRS (123715461).
Glutaminyl-tRNA => L-Glutamyl-tRNA(Gln). Glutaminyl-tRNA + L-Glutamate + Orthophosphate + ADP <=> L-Glutamyl-tRNA(Gln) + L-Glutamine + ATP + H2O (R03905, EC 6.3.5.7). Catalysed by aspartyl-tRNA(Asn)/glutamyl-tRNA(Gln) amidotransferase subunit A: GatA; aspartyl-tRNA(Asn)/glutamyl-tRNA(Gln) amidotransferase subunit B: GatB.
Glycine => Glycyl-tRNA(Gly). ATP + Glycine + tRNA(Gly) <=> AMP + Diphosphate + Glycyl-tRNA(Gly) (R03654, EC 6.1.1.14). Catalysed by glycyl-tRNA synthetase: GlyRS (123706977).
L-Histidine => L-Histidyl-tRNA(His). ATP + L-Histidine + tRNA(His) <=> AMP + Diphosphate + L-Histidyl-tRNA(His) (R03655, EC 6.1.1.21). Catalysed by histidyl-tRNA synthetase: HisRS (123712544).
L-Isoleucine => L-Isoleucyl-tRNA(Ile). ATP + L-Isoleucine + tRNA(Ile) <=> AMP + Diphosphate + L-Isoleucyl-tRNA(Ile) (R03656, EC 6.1.1.5). Catalysed by isoleucyl-tRNA synthetase: IleRS (123706681), IleRS-m (123706911).
L-Leucine => L-Leucyl-tRNA. ATP + L-Leucine + tRNA(Leu) <=> AMP + Diphosphate + L-Leucyl-tRNA (R03657, EC 6.1.1.4). Catalysed by leucyl-tRNA synthetase: LeuRS (123712165), LeuRS-m (123716305).
L-Lysine => L-Lysyl-tRNA. ATP + L-Lysine + tRNA(Lys) <=> AMP + Diphosphate + L-Lysyl-tRNA (R03658, EC 6.1.1.6). Catalysed by lysyl-tRNA synthetase, class II: LysRS (123711561).
L-Methionine => L-Methionyl-tRNA. ATP + L-Methionine + tRNA(Met) <=> AMP + Diphosphate + L-Methionyl-tRNA (R03659, EC 6.1.1.10). Catalysed by methionyl-tRNA synthetase: MetRS-m (123715038), MetRS (123717331).
L-Phenylalanine => L-Phenylalanyl-tRNA(Phe). ATP + L-Phenylalanine + tRNA(Phe) <=> AMP + Diphosphate + L-Phenylalanyl-tRNA(Phe) (R03660, EC 6.1.1.20). Catalysed by phenylalanyl-tRNA synthetase alpha chain: PheRS-m (123707428), alpha-PheRS (123712471); phenylalanyl-tRNA synthetase beta chain: beta-PheRS (123708844).
L-Proline => L-Prolyl-tRNA(Pro). ATP + L-Proline + tRNA(Pro) <=> AMP + Diphosphate + L-Prolyl-tRNA(Pro) (R03661, EC 6.1.1.15). Catalysed by prolyl-tRNA synthetase: ProRS-m (123718149); bifunctional glutamyl/prolyl-tRNA synthetase: GluProRS (123716008).
L-Serine => L-Seryl-tRNA(Ser). ATP + L-Serine + tRNA(Ser) <=> AMP + Diphosphate + L-Seryl-tRNA(Ser) (R03662, EC 6.1.1.11). Catalysed by seryl-tRNA synthetase: SerRS-m (123710340), SerRS (123716520).
L-Threonine => L-Threonyl-tRNA(Thr). ATP + L-Threonine + tRNA(Thr) <=> AMP + Diphosphate + L-Threonyl-tRNA(Thr) (R03663, EC 6.1.1.3). Catalysed by threonyl-tRNA synthetase: ThrRS (123714846).
L-Tryptophan => L-Tryptophanyl-tRNA(Trp). ATP + L-Tryptophan + tRNA(Trp) <=> AMP + Diphosphate + L-Tryptophanyl-tRNA(Trp) (R03664, EC 6.1.1.2). Catalysed by tryptophanyl-tRNA synthetase: TrpRS-m (123709430), TrpRS (123716379).
L-Valine => L-Valyl-tRNA(Val). ATP + L-Valine + tRNA(Val) <=> AMP + Diphosphate + L-Valyl-tRNA(Val) (R03665, EC 6.1.1.9). Catalysed by valyl-tRNA synthetase: ValRS (123710254), ValRS-m (123720023).
L-Aspartate => L-Aspartyl-tRNA(Asp). tRNA(Asp) + L-Aspartate + ATP <=> L-Aspartyl-tRNA(Asp) + Diphosphate + AMP (R05577, EC 6.1.1.12). Catalysed by aspartyl-tRNA synthetase: AspRS-m (123711591); aspartyl-tRNA synthetase: AspRS (123718849).
L-Glutamate => L-Glutamyl-tRNA(Glu). tRNA(Glu) + L-Glutamate + ATP <=> L-Glutamyl-tRNA(Glu) + Diphosphate + AMP (R05578, EC 6.1.1.17). Catalysed by glutamyl-tRNA synthetase: GluRS-m (123707962); bifunctional glutamyl/prolyl-tRNA synthetase: GluProRS.
L-Serine => L-Seryl-tRNA(Sec). ATP + L-Serine + tRNA(Sec) <=> AMP + Diphosphate + L-Seryl-tRNA(Sec) (R08218, EC 6.1.1.11). Catalysed by seryl-tRNA synthetase: SerRS-m, SerRS.

This pathway is Aminoacyl-tRNA biosynthesis - Pieris brassicae (large cabbage white).
KEGG pathway pbx00970
Class: Genetic Information Processing > Translation
